AGORA2 Bifidobacterium pullorum LMG 21816: Lysine metabolism
Organism: Bifidobacterium pullorum LMG 21816
6 reactions and 5 genes.

1. L-2-Amino-6-oxopimelate conversion to 2,3,4,5-Tetrahydrodipicolinate (spontaneous)
   L-2-Amino-6-oxopimelate → H2O + H+ + 2,3,4,5-Tetrahydrodipicolinate  (cytosol)

2. tetrahydrodipicolinate succinylase, EC 2.3.1.117
   H2O + Succinyl-CoA + 2,3,4,5-Tetrahydrodipicolinate → CoA + N-Succinyl-2-L-amino-6-oxoheptanedioate  (cytosol)
   Genes: BPULL_RS04700

3. succinyldiaminopimelate transaminase, EC 2.6.1.17
   2-Oxoglutarate + N-Succinyl-LL-2,6-diaminoheptanedioate ⇌ L-glutamate + N-Succinyl-2-L-amino-6-oxoheptanedioate  (cytosol)
   Genes: BPULL_RS03185

4. succinyl-diaminopimelate desuccinylase, EC 3.5.1.18
   H2O + N-Succinyl-LL-2,6-diaminoheptanedioate → LL-2,6-Diaminoheptanedioate + Succinate  (cytosol)
   Genes: BPULL_RS07080

5. diaminopimelate epimerase, EC 5.1.1.7
   LL-2,6-Diaminoheptanedioate ⇌ meso-2,6-Diaminoheptanedioate  (cytosol)
   Genes: BPULL_RS02395

6. diaminopimelate decarboxylase, EC 4.1.1.20
   meso-2,6-Diaminoheptanedioate + H+ → CO2 + L-lysine  (cytosol)
   Genes: BPULL_RS06300

Genes: BPULL_RS06300, BPULL_RS02395, BPULL_RS07080, BPULL_RS03185, BPULL_RS04700